L-histidine biosynthesis in Coprinopsis cinerea okayama7#130

Class: Amino-acid biosynthesis. Proteins placed by automatic annotation (unreviewed entries).

Sub-pathway: L-histidine from 5-phospho-alpha-D-ribose 1-diphosphate
Step 1 of 9: ATP phosphoribosyltransferase (EC 2.4.2.17). Genes: CC1G_02901 (A8NRN1)
  1-(5-phospho-beta-D-ribosyl)-ATP + diphosphate = 5-phospho-alpha-D-ribose 1-diphosphate + ATP [RHEA:18473]
Step 3 of 9: phosphoribosyl-AMP cyclohydrolase (EC 3.5.4.19); phosphoribosyl-ATP diphosphatase (EC 3.6.1.31); histidinol dehydrogenase (EC 1.1.1.23). Genes: CC1G_00367 (A8NXP9)
  1-(5-phospho-beta-D-ribosyl)-5'-AMP + H2O = 1-(5-phospho-beta-D-ribosyl)-5-[(5-phospho-beta-D-ribosylamino)methylideneamino]imidazole-4-carboxamide [RHEA:20049]
  1-(5-phospho-beta-D-ribosyl)-ATP + H2O = 1-(5-phospho-beta-D-ribosyl)-5'-AMP + diphosphate + H(+) [RHEA:22828]
  L-histidinol + 2 NAD(+) + H2O = L-histidine + 2 NADH + 3 H(+) [RHEA:20641]
Step 4 of 9: 1-(5-phosphoribosyl)-5-[(5-phosphoribosylamino)methylideneamino]imidazole-4-carboxamide isomerase (EC 5.3.1.16). Genes: CC1G_00302 (A8NXH0)
  1-(5-phospho-beta-D-ribosyl)-5-[(5-phospho-beta-D-ribosylamino)methylideneamino]imidazole-4-carboxamide = 5-[(5-phospho-1-deoxy-D-ribulos-1-ylimino)methylamino]-1-(5-phospho-beta-D-ribosyl)imidazole-4-carboxamide [RHEA:15469]
Step 5 of 9: imidazole glycerol-phosphate synthase (EC 4.3.2.10); glutaminase (EC 3.5.1.2). Genes: CC1G_10536 (A8N1B5)
  5-[(5-phospho-1-deoxy-D-ribulos-1-ylimino)methylamino]-1-(5-phospho-beta-D-ribosyl)imidazole-4-carboxamide + L-glutamine = D-erythro-1-(imidazol-4-yl)glycerol 3-phosphate + 5-amino-1-(5-phospho-beta-D-ribosyl)imidazole-4-carboxamide + L-glutamate + H(+) [RHEA:24793]
  L-glutamine + H2O = L-glutamate + NH4(+) [RHEA:15889]
Step 6 of 9: imidazoleglycerol-phosphate dehydratase (EC 4.2.1.19). Genes: CC1G_05103 (A8NGC3)
  D-erythro-1-(imidazol-4-yl)glycerol 3-phosphate = 3-(imidazol-4-yl)-2-oxopropyl phosphate + H2O [RHEA:11040]
Step 8 of 9: histidinol-phosphatase (EC 3.1.3.15). Genes: CC1G_08686 (A8NZG4)
  L-histidinol phosphate + H2O = L-histidinol + phosphate [RHEA:14465]
